Pathway: One carbon pool by folate - Sinorhizobium sp. CCBAU 05631
KEGG pathway sino00670
Organism: Sinorhizobium sp. CCBAU 05631 (Prokaryotes > Bacteria > Alphaproteobacteria > Sinorhizobium)
Projected from a reference pathway through KEGG orthologs, so not all of it need apply to this organism.
Class: Metabolism > Metabolism of cofactors and vitamins

## C1-unit interconversion, prokaryotes (module M00140, complete in this genome)
1. Tetrahydrofolate <=> 5,10-Methylenetetrahydrofolate. 5,10-Methylenetetrahydrofolate + Glycine + H2O <=> Tetrahydrofolate + L-Serine (R00945, EC 2.1.2.1). Catalysed by glycine hydroxymethyltransferase: SS05631_c09480.
2. 5,10-Methylenetetrahydrofolate <=> 5,10-Methenyltetrahydrofolate. 5,10-Methylenetetrahydrofolate + NADP+ <=> 5,10-Methenyltetrahydrofolate + NADPH (R01220, EC 1.5.1.5). Catalysed by methylenetetrahydrofolate dehydrogenase (NADP+) / methenyltetrahydrofolate cyclohydrolase: SS05631_c03550.
3. 5,10-Methenyltetrahydrofolate <=> 10-Formyltetrahydrofolate. 5,10-Methenyltetrahydrofolate + H2O <=> 10-Formyltetrahydrofolate + H+ (R01655, EC 3.5.4.9). Catalysed by methylenetetrahydrofolate dehydrogenase (NADP+) / methenyltetrahydrofolate cyclohydrolase: SS05631_c03550.
4. 10-Formyltetrahydrofolate <=> Tetrahydrofolate. Tetrahydrofolate + Formate + ATP <=> ADP + Orthophosphate + 10-Formyltetrahydrofolate (R00943, EC 6.3.4.3). Catalysed by formate--tetrahydrofolate ligase: SS05631_c24590.

## Further reactions
  5-Methyltetrahydrofolate <=> Tetrahydrofolate. 5-Methyltetrahydrofolate + L-Homocysteine <=> Tetrahydrofolate + L-Methionine (R00946, EC 2.1.1.13). Catalysed by 5-methyltetrahydrofolate--homocysteine methyltransferase: SS05631_c19970, SS05631_c20130, SS05631_c33540.
  Tetrahydrofolate <=> 5,10-Methylenetetrahydrofolate. [Protein]-S8-aminomethyldihydrolipoyllysine + Tetrahydrofolate <=> Dihydrolipoylprotein + 5,10-Methylenetetrahydrofolate + Ammonia (R04125, EC 2.1.2.10). Catalysed by glycine cleavage system T protein (aminomethyltransferase): SS05631_c16340.
  5,10-Methylenetetrahydrofolate <=> Dihydrofolate. dUMP + 5,10-Methylenetetrahydrofolate <=> Dihydrofolate + dTMP (R02101, EC 2.1.1.45). Catalysed by thymidylate synthase: SS05631_c21910.
  Dihydrofolate <=> Tetrahydrofolate. Tetrahydrofolate + NAD+ <=> Dihydrofolate + NADH + H+ (R00936, EC 1.5.1.3). Catalysed by dihydrofolate reductase: SS05631_c21890.
  Dihydrofolate <=> Tetrahydrofolate. Tetrahydrofolate + NADP+ <=> Dihydrofolate + NADPH + H+ (R00939, EC 1.5.1.3). Catalysed by dihydrofolate reductase: SS05631_c21890.
  5,10-Methylenetetrahydrofolate => 5-Methyltetrahydrofolate. 5-Methyltetrahydrofolate + NAD+ <=> 5,10-Methylenetetrahydrofolate + NADH + H+ (R07168, EC 1.5.1.54). Catalysed by methylenetetrahydrofolate reductase (NADH): SS05631_c22730, SS05631_c20120.
  5,10-Methenyltetrahydrofolate => Folinic acid. Folinic acid <=> 5,10-Methenyltetrahydrofolate + H2O (R02300, EC 2.1.2.10). Catalysed by glycine cleavage system T protein (aminomethyltransferase): SS05631_c16340.
  Folinic acid => 5,10-Methenyltetrahydrofolate. ATP + Folinic acid + H+ <=> ADP + Orthophosphate + 5,10-Methenyltetrahydrofolate (R02301, EC 6.3.3.2). Catalysed by 5-formyltetrahydrofolate cyclo-ligase: SS05631_c32060.
  5,10-Methenyltetrahydrofolate => Tetrahydrofolate. 5'-Phosphoribosylglycinamide + 5,10-Methenyltetrahydrofolate + H2O <=> 5'-Phosphoribosyl-N-formylglycinamide + Tetrahydrofolate (R04326, EC 2.1.2.2). Catalysed by phosphoribosylglycinamide formyltransferase 1: SS05631_c09150.
  10-Formyltetrahydrofolate => Tetrahydrofolate. 10-Formyltetrahydrofolate + H2O <=> Formate + Tetrahydrofolate (R00944, EC 3.5.1.10). Catalysed by formyltetrahydrofolate deformylase: SS05631_b56820, SS05631_c27960.
  10-Formyltetrahydrofolate => Tetrahydrofolate. L-Methionyl-tRNA + 10-Formyltetrahydrofolate <=> Tetrahydrofolate + N-Formylmethionyl-tRNA (R03940, EC 2.1.2.9). Catalysed by methionyl-tRNA formyltransferase: SS05631_c00610.
  10-Formyltetrahydrofolate <=> Tetrahydrofolate. 10-Formyltetrahydrofolate + 5'-Phosphoribosylglycinamide <=> Tetrahydrofolate + 5'-Phosphoribosyl-N-formylglycinamide (R04325, EC 2.1.2.2). Catalysed by phosphoribosylglycinamide formyltransferase 1: SS05631_c09150.
  10-Formyltetrahydrofolate <=> Tetrahydrofolate. 10-Formyltetrahydrofolate + 1-(5'-Phosphoribosyl)-5-amino-4-imidazolecarboxamide <=> Tetrahydrofolate + 1-(5'-Phosphoribosyl)-5-formamido-4-imidazolecarboxamide (R04560, EC 2.1.2.3). Catalysed by phosphoribosylaminoimidazolecarboxamide formyltransferase / IMP cyclohydrolase: SS05631_c37450.
  Folate => Tetrahydrofolate. Tetrahydrofolate + 2 NAD+ <=> Folate + 2 NADH + 2 H+ (R00937, EC 1.5.1.3). Catalysed by dihydrofolate reductase: SS05631_c21890.
  Folate => Tetrahydrofolate. Tetrahydrofolate + 2 NADP+ <=> Folate + 2 NADPH + 2 H+ (R00940, EC 1.5.1.3). Catalysed by dihydrofolate reductase: SS05631_c21890.
  Folate <=> Dihydrofolate. Dihydrofolate + NAD+ <=> Folate + NADH + H+ (R02235, EC 1.5.1.3). Catalysed by dihydrofolate reductase: SS05631_c21890.
  Folate <=> Dihydrofolate. Dihydrofolate + NADP+ <=> Folate + NADPH + H+ (R02236, EC 1.5.1.3). Catalysed by dihydrofolate reductase: SS05631_c21890.

## Modules complete in this genome
  Tetrahydrofolate biosynthesis, GTP => THF (M00126)
  C1-unit interconversion, prokaryotes (M00140)
  Betaine biosynthesis, choline => betaine (M00555)
  Glycine cleavage system (M00621)
